MapMan bin: Protein modification > phosphorylation > atypical protein kinase (RIO)
Species: Arabidopsis thaliana
Database: MapMan bin assignment (MapMan store resource 532)
Identifier: 18.4.21
Parent bin: Protein modification > phosphorylation

Genes assigned to this bin (3):
- AT2G24990 (Serine/threonine-protein kinase Rio1)
- AT3G51270 (protein serine/threonine kinase)
- AT5G37350 (Serine/threonine-protein kinase Rio1)
